# beta-Alanine metabolism - Phascolarctos cinereus (koala)
KEGG pathway pcw00410
Organism: Phascolarctos cinereus (koala) (Eukaryotes > Animals > Mammals > other Metatheria)
Derived from the reference map by orthology, which does not show that the pathway is active here.
Class: Metabolism > Metabolism of other amino acids

Pyrimidine degradation, uracil => beta-alanine, thymine => 3-aminoisobutanoate (module M00046, complete in this genome)
Step 1: Uracil <=> 5,6-Dihydrouracil. 5,6-Dihydrouracil + NADP+ <=> Uracil + NADPH + H+ (R00978, EC 1.3.1.2). Catalysed by dihydropyrimidine dehydrogenase (NADP+): DPYD (110217286).
Step 2: 5,6-Dihydrouracil <=> 3-Ureidopropionate. 5,6-Dihydrouracil + H2O <=> 3-Ureidopropionate (R02269, EC 3.5.2.2). Catalysed by dihydropyrimidinase: DPYS (110196656).
Step 3: 3-Ureidopropionate <=> beta-Alanine. 3-Ureidopropionate + H2O <=> beta-Alanine + CO2 + Ammonia (R00905, EC 3.5.1.6). Catalysed by beta-ureidopropionase: UPB1 (110201762).
Step 4: New starting compound: Thymine => (R)-5,6-Dihydrothymine. (R)-5,6-Dihydrothymine + NADP+ <=> Thymine + NADPH + H+ (R01415, EC 1.3.1.2). Catalysed by dihydropyrimidine dehydrogenase (NADP+): DPYD.
Step 5: (R)-5,6-Dihydrothymine => (R)-3-Ureidoisobutyrate. (R)-5,6-Dihydrothymine + H2O <=> (R)-3-Ureidoisobutyrate (R03055, EC 3.5.2.2). Catalysed by dihydropyrimidinase: DPYS.
Step 6: (R)-3-Ureidoisobutyrate => (R)-3-Amino-2-methylpropanoate. (R)-3-Ureidoisobutyrate + H2O <=> (R)-3-Amino-2-methylpropanoate + CO2 + Ammonia (R04666, EC 3.5.1.6). Catalysed by beta-ureidopropionase: UPB1.

Malonate semialdehyde pathway, propanoyl-CoA => acetyl-CoA (module M00013, partly present)
Step 1: Propanoyl-CoA <=> Propenoyl-CoA. Electron-transferring flavoprotein + Propanoyl-CoA <=> Reduced electron-transferring flavoprotein + Propenoyl-CoA (R04432, EC 1.3.8.1). Catalysed by butyryl-CoA dehydrogenase: ACADS (110222822). Alternatively: Propanoyl-CoA + Oxygen <=> Propenoyl-CoA + Hydrogen peroxide (R12356, EC 1.3.3.6). Catalysed by acyl-CoA oxidase: ACOX3 (110212210), ACOX1 (110219261).
Step 2: Propenoyl-CoA <=> 3-Hydroxypropionyl-CoA. 3-Hydroxypropionyl-CoA <=> Propenoyl-CoA + H2O (R03045, EC 4.2.1.17). Catalysed by enoyl-CoA hydratase: ECHS1 (110214032); enoyl-CoA hydratase / 3-hydroxyacyl-CoA dehydrogenase / 3,2-trans-enoyl-CoA isomerase: EHHADH (110221285); enoyl-CoA hydratase / long-chain 3-hydroxyacyl-CoA dehydrogenase: HADHA (110206510).
Step 3: 3-Hydroxypropionyl-CoA <=> 3-Hydroxypropanoate. 3-Hydroxypropanoate + CoA <=> 3-Hydroxypropionyl-CoA + H2O (R03158, EC 3.1.2.4). Catalysed by 3-hydroxyisobutyryl-CoA hydrolase: HIBCH (110213337).
Step 4: 3-Hydroxypropanoate <=> 3-Oxopropanoate. Reaction R01608. No gene is listed for this step.
Step 5: 3-Oxopropanoate => Acetyl-CoA. 3-Oxopropanoate + CoA + NAD+ <=> Acetyl-CoA + CO2 + NADH + H+ (R00705, EC 1.2.1.18, 1.2.1.27). Catalysed by malonate-semialdehyde dehydrogenase (acetylating) / methylmalonate-semialdehyde dehydrogenase: ALDH6A1 (110208335). Alternatively: 3-Oxopropanoate + CoA + NADP+ <=> Acetyl-CoA + CO2 + NADPH + H+ (R00706, EC 1.2.1.18). Catalysed by malonate-semialdehyde dehydrogenase (acetylating) / methylmalonate-semialdehyde dehydrogenase: ALDH6A1.

Further reactions
- beta-Alanine <=> 3-Oxopropanoate. beta-Alanine + 2-Oxoglutarate <=> 3-Oxopropanoate + L-Glutamate (R00908, EC 2.6.1.19). Catalysed by 4-aminobutyrate aminotransferase / (S)-3-amino-2-methylpropionate transaminase: ABAT (110198587).
- beta-Alanine <=> beta-Alanyl-L-lysine. ATP + L-Lysine + beta-Alanine <=> ADP + Orthophosphate + beta-Alanyl-L-lysine (R00910, EC 6.3.2.11). Catalysed by carnosine synthase: CARNS1 (110195424).
- beta-Alanine => beta-Alanyl-L-arginine. ATP + L-Arginine + beta-Alanine <=> ADP + Orthophosphate + beta-Alanyl-L-arginine (R00912, EC 6.3.2.11). Catalysed by carnosine synthase: CARNS1.
- beta-Alanine => Carnosine. ATP + L-Histidine + beta-Alanine <=> ADP + Orthophosphate + Carnosine (R01164, EC 6.3.2.11). Catalysed by carnosine synthase: CARNS1.
- Carnosine => beta-Alanine + L-Histidine. Carnosine + H2O <=> beta-Alanine + L-Histidine (R01166, EC 3.4.13.18, 3.4.13.20). Catalysed by beta-Ala-His dipeptidase: CNDP1 (110215824); cytosolic nonspecific dipeptidase: CNDP2 (110215842).
- beta-Alanine => beta-Alanyl-N(pi)-methyl-L-histidine. ATP + N(pi)-Methyl-L-histidine + beta-Alanine <=> ADP + Orthophosphate + beta-Alanyl-N(pi)-methyl-L-histidine (R03286, EC 6.3.2.11). Catalysed by carnosine synthase: CARNS1.
- beta-Alanyl-N(pi)-methyl-L-histidine => beta-Alanine. beta-Alanyl-N(pi)-methyl-L-histidine + H2O <=> beta-Alanine + N(pi)-Methyl-L-histidine (R03288, EC 3.4.13.20). Catalysed by beta-Ala-His dipeptidase: CNDP1.
- L-Aspartate => beta-Alanine. L-Aspartate <=> beta-Alanine + CO2 (R00489, EC 4.1.1.11, 4.1.1.15). Catalysed by glutamate decarboxylase: GAD2 (110202193), GAD1 (110211559), 110214718; sulfinoalanine decarboxylase / aspartate 1-decarboxylase: GADL1 (110213166), CSAD (110194071).
- Malonyl-CoA => Acetyl-CoA. Malonyl-CoA <=> Acetyl-CoA + CO2 (R00233, EC 4.1.1.9). Catalysed by malonyl-CoA decarboxylase: MLYCD (110212629).
- Spermine => Spermidine + 3-Aminopropanal. Spermine + Oxygen + H2O <=> Spermidine + 3-Aminopropanal + Hydrogen peroxide (R09076, EC 1.5.3.16). Catalysed by spermine oxidase: SMOX (110218400).
- 3-Aminopropanal => beta-Alanine. 3-Aminopropanal + NAD+ + H2O <=> beta-Alanine + NADH + H+ (R00904, EC 1.2.1.3, 1.2.1.5). Catalysed by aldehyde dehydrogenase (NAD+): ALDH2 (110196807), ALDH3A2 (110222089), ALDH1B1 (110220571), ALDH16A1 (110219698); aldehyde dehydrogenase (NAD(P)+): 110195544, 110222150, 110222151, ALDH3B1 (110195345); aldehyde dehydrogenase family 9 member A1: ALDH9A1 (110202730); aldehyde dehydrogenase family 7 member A1: ALDH7A1 (110223911).
- 4-Aminobutyraldehyde => 4-Aminobutanoate. 4-Aminobutyraldehyde + NAD+ + H2O <=> 4-Aminobutanoate + NADH + H+ (R02549, EC 1.2.1.3). Catalysed by aldehyde dehydrogenase (NAD+): ALDH2, ALDH3A2, ALDH1B1, ALDH16A1; aldehyde dehydrogenase family 9 member A1: ALDH9A1; aldehyde dehydrogenase family 7 member A1: ALDH7A1.
- 1,3-Diaminopropane => 3-Aminopropanal. 1,3-Diaminopropane + Oxygen + H2O <=> 3-Aminopropanal + Ammonia + Hydrogen peroxide (R03139, EC 1.4.3.21). Catalysed by primary-amine oxidase: AOC3 (110198428), AOC2 (110198430).

Compounds on the reference map, across all species
Acetyl-CoA; L-Aspartate; Malonyl-CoA; beta-Alanine; Propanoyl-CoA; Uracil; L-Histidine; 3-Oxopropanoate; Spermidine; 4-Aminobutanoate; Malonate; Carnosine; 5,6-Dihydrouracil; 4-Aminobutyraldehyde; Spermine; Propynoate; Pantothenate; Propenoyl-CoA; 1,3-Diaminopropane; 3-Hydroxypropanoate; N-Acetyl-beta-alanine; beta-Alanyl-N(pi)-methyl-L-histidine; beta-Alanyl-CoA; 3-Ureidopropionate; D-4'-Phosphopantothenate; Quinolinate; beta-Alanyl-L-arginine; beta-Alanyl-L-lysine; 3-Aminopropanal; 3-Hydroxypropionyl-CoA; beta-Nitropropanoate; 3-Aminopropiononitrile

Modules complete in this genome
- Pyrimidine degradation, uracil => beta-alanine, thymine => 3-aminoisobutanoate (M00046)

Related pathways
- Fatty acid biosynthesis; Pyrimidine metabolism; Alanine, aspartate and glutamate metabolism; Arginine and proline metabolism; Propanoate metabolism; Pantothenate and CoA biosynthesis
